A KEGG organism pathway
Organism: Stenotrophomonas acidaminiphila (Prokaryotes > Bacteria > other Gammaproteobacteria > Stenotrophomonas)
Projected from a reference pathway through KEGG orthologs, so not all of it need apply to this organism.

## Interactions and regulation (reference wiring, genes placed by orthology)
- Key: -> activation, -| inhibition, => induced expression, =| repressed expression, --- binding, -+- dissociation, ..> indirect effect, -/- lost interaction, ... state change.
- UDPMurNAc(oyl-L-Ala-D-gamma-Glu-L-Lys-D-Ala-D-Ala) -| AOT14_11000 [ampR]
- AOT14_11000 [ampR] =| AOT14_26650 [ampC]
- nagZ -| blaI (indirect effect)
- blaI =| AOT14_11010 [penP]/AOT14_15430 [penP]
- AOT14_26650 [ampC] -| beta-Lactam antibiotics
- beta-Lactam antibiotics -| mrcA; mrdA; ftsI; the complex of acrB/smeN_2/acrD + acrA group (acrA, smeM, smeG, smmG) + tolC/oprM
- beta-Lactam antibiotics -> ampG (indirect effect)
- beta-Lactam antibiotics -> AOT14_28070 [blaR1]/AOT14_03610 [blaR1]
- AOT14_28070 [blaR1]/AOT14_03610 [blaR1] -| blaI
- ampG -> nagZ (indirect effect)
- nagZ -| AOT14_11000 [ampR] (indirect effect)
- AOT14_11010 [penP]/AOT14_15430 [penP] -| beta-Lactam antibiotics
- AOT14_26240 [bla2] -| beta-Lactam antibiotics

## Genes
- ampG (AOT14_05740): beta-lactamase induction signal transducer AmpG [K08218]
- nagZ (AOT14_12980): beta-hexosaminidase [K01207; EC 3.2.1.52]
- AOT14_11000: HTH and LysR family transcriptional regulator [K17850]
- AOT14_26650: beta-lactamase [K01467; EC 3.5.2.6]
- AOT14_28070: TonB family protein [K02172]
- AOT14_03610: BlaR1 peptidase M56 [K02172]
- blaI (AOT14_28080): penicillinase repressor [K02171]
- AOT14_11010: beta-lactamase [K17836; EC 3.5.2.6]
- AOT14_15430: beta-lactamase [K17836; EC 3.5.2.6]
- acrA (AOT14_06760): acriflavin resistance protein A [K03585]
- smeM (AOT14_27830): HlyD family secretion protein [K03585]
- smeG (AOT14_22930): RND family acriflavine resistance protein A [K03585]
- smmG (AOT14_21950): HlyD family secretion protein [K03585]
- acrB (AOT14_06770): acriflavin resistance protein B [K18138]
- smeN_2 (AOT14_27820): transmembrane protein [K18138]
- acrD (AOT14_22940): multidrug resistance efflux pump [K18138]
- oprM (AOT14_32350): multidrug efflux system outer membrane protein [K18139]
- tolC (AOT14_07890): outer membrane protein [K12340]
- mrcA (AOT14_28260): penicillin-binding protein [K05366; EC 2.4.99.28, 3.4.16.4]
- mrdA (AOT14_06890): penicillin-binding protein [K05515; EC 3.4.16.4]
- ftsI (AOT14_30030): penicillin-binding protein 3 [K03587; EC 3.4.16.4]
- AOT14_26240: metallo beta-lactamase [K17837; EC 3.5.2.6]

This pathway is beta-Lactam resistance - Stenotrophomonas acidaminiphila.
KEGG pathway sacz01501
Class: Human Diseases > Drug resistance: antimicrobial

## Modules complete in this genome
- beta-Lactam resistance, Bla system (M00627)
